L-lysine biosynthesis via DAP pathway in Streptomyces griseorubiginosus

Class: Amino-acid biosynthesis. Proteins placed by automatic annotation (unreviewed entries).

Sub-pathway: (S)-tetrahydrodipicolinate from L-aspartate
Step 2 of 4: aspartate-semialdehyde dehydrogenase (EC 1.2.1.11). Genes: asd (AQJ54_31090, A0A101RV61), asd (AQJ54_07560, A0A117R3U1)
  L-aspartate 4-semialdehyde + phosphate + NADP(+) = 4-phospho-L-aspartate + NADPH + H(+) [RHEA:24284]
Step 3 of 4: 4-hydroxy-tetrahydrodipicolinate synthase (EC 4.3.3.7). Genes: dapA (AQJ54_11955, A0A101S7C3), dapA (AQJ54_06675, A0A124HZE0)
  L-aspartate 4-semialdehyde + pyruvate = (2S,4S)-4-hydroxy-2,3,4,5-tetrahydrodipicolinate + H2O + H(+) [RHEA:34171]
Step 4 of 4: 4-hydroxy-tetrahydrodipicolinate reductase (EC 1.17.1.8). Genes: dapB (AQJ54_06650, A0A101SAS7)
  (S)-2,3,4,5-tetrahydrodipicolinate + NADP(+) + H2O = (2S,4S)-4-hydroxy-2,3,4,5-tetrahydrodipicolinate + NADPH + H(+) [RHEA:35331]
  (S)-2,3,4,5-tetrahydrodipicolinate + NAD(+) + H2O = (2S,4S)-4-hydroxy-2,3,4,5-tetrahydrodipicolinate + NADH + H(+) [RHEA:35323]

Sub-pathway: LL-2,6-diaminopimelate from (S)-tetrahydrodipicolinate (succinylase route)
Step 1 of 3: 2,3,4,5-tetrahydropyridine-2,6-dicarboxylate N-succinyltransferase (EC 2.3.1.117). Genes: dapD (AQJ54_11940, A0A124HYQ4)
  (S)-2,3,4,5-tetrahydrodipicolinate + succinyl-CoA + H2O = (S)-2-succinylamino-6-oxoheptanedioate + CoA [RHEA:17325]

Sub-pathway: DL-2,6-diaminopimelate from LL-2,6-diaminopimelate
Step 1 of 1: diaminopimelate epimerase (EC 5.1.1.7). Genes: dapF (AQJ54_18295, A0A101S2Q5)
  (2S,6S)-2,6-diaminopimelate = meso-2,6-diaminopimelate [RHEA:15393]

Sub-pathway: L-lysine from DL-2,6-diaminopimelate
Step 1 of 1: diaminopimelate decarboxylase (EC 4.1.1.20). Genes: lysA (AQJ54_04520, A0A117P4U2)
  meso-2,6-diaminopimelate + H(+) = L-lysine + CO2 [RHEA:15101]
